Menaquinone biosynthesis in Acidobacterium capsulatum ATCC 51196

Class: Quinol/quinone metabolism. Proteins placed by automatic annotation (unreviewed entries).

Sub-pathway: menaquinol from 1,4-dihydroxy-2-naphthoate
Step 2 of 2: demethylmenaquinone methyltransferase (EC 2.1.1.163). Genes: menG (ACP_3134, C1F547)
  a 2-demethylmenaquinol + S-adenosyl-L-methionine = a menaquinol + S-adenosyl-L-homocysteine + H(+) [RHEA:42640]

Not placed at a step:
Member: aminodeoxyfutalosine synthase (EC 2.5.1.120). Genes: mqnE (ACP_0913, C1F311)
  3-[(1-carboxyvinyl)-oxy]benzoate + S-adenosyl-L-methionine + H2O = 6-amino-6-deoxyfutalosine + hydrogencarbonate + L-methionine + H(+) [RHEA:33075]
Member: cyclic dehypoxanthinyl futalosine synthase (EC 1.21.98.1). Genes: mqnC (ACP_1642, C1F787)
  dehypoxanthine futalosine + S-adenosyl-L-methionine = cyclic dehypoxanthinylfutalosinate + 5'-deoxyadenosine + L-methionine + H(+) [RHEA:33083]
Member: 5,8-dihydroxy-2-naphthoate synthase (EC 4.1.99.29). Genes: mqnD (ACP_0136, C1F8K9)
  cyclic dehypoxanthinylfutalosinate = 1,4-dihydroxy-6-naphthoate + dihydroxyacetone [RHEA:33087]
Member: chorismate dehydratase (EC 4.2.1.151). Genes: mqnA (ACP_3417, C1F6U8)
  chorismate = 3-[(1-carboxyvinyl)-oxy]benzoate + H2O [RHEA:40051]
Other members. Genes: menC (ACP_0173, C1F8P4)
